Organism: Flavobacterium nackdongense. Proteins placed by automatic annotation (unreviewed entries).

Member: dTDP-4-dehydrorhamnose 3,5-epimerase (EC 5.1.3.13). Genes: rfbC (E1750_13825, A0A4P6YFY4)
  dTDP-4-dehydro-6-deoxy-alpha-D-glucose = dTDP-4-dehydro-beta-L-rhamnose [RHEA:16969]
Member: dTDP-4-dehydrorhamnose reductase (EC 1.1.1.133). Genes: rfbD (E1750_13830, A0A4P6YGA6)
  dTDP-beta-L-rhamnose + NADP(+) = dTDP-4-dehydro-beta-L-rhamnose + NADPH + H(+) [RHEA:21796]

Pathway: dTDP-L-rhamnose biosynthesis (carbohydrate biosynthesis) in Flavobacterium nackdongense.
